Organism: Pelagimonas phthalicica. Proteins placed by automatic annotation (unreviewed entries).

Member: ribonucleoside-diphosphate reductase (EC 1.17.4.1). Genes: nrdF2 (TRP8649_00496, A0A238J6X2), nrdE2 (TRP8649_00497, A0A238J745)
  a 2'-deoxyribonucleoside 5'-diphosphate + [thioredoxin]-disulfide + H2O = a ribonucleoside 5'-diphosphate + [thioredoxin]-dithiol [RHEA:23252]

Pathway: DNA replication (genetic information processing) in Pelagimonas phthalicica.
